Pathway: Fructose and mannose metabolism - Endomicrobium proavitum
KEGG pathway epo00051
Organism: Endomicrobium proavitum (Prokaryotes > Bacteria > Elusimicrobiota > Endomicrobium)
Derived from the reference map by orthology, which does not show that the pathway is active here.
Class: Metabolism > Carbohydrate metabolism

[GDP-Man biosynthesis, Man => GDP-Man (module M01015, partly present)]
Step 1: D-Mannose => D-Mannose 6-phosphate. Reaction R01326. No gene is listed for this step.
Step 2: D-Mannose 6-phosphate <=> D-Mannose 1-phosphate (R01818, EC 5.4.2.8). Catalysed by mannose-1-phosphate guanylyltransferase / phosphomannomutase: Epro_0891.
Step 3: D-Mannose 1-phosphate => GDP-mannose. GTP + D-Mannose 1-phosphate <=> Diphosphate + GDP-mannose (R00885, EC 2.7.7.13). Catalysed by mannose-1-phosphate guanylyltransferase / phosphomannomutase: Epro_0891.

[Further reactions]
- D-Fructose 6-phosphate => D-Fructose 1,6-bisphosphate. ATP + D-Fructose 6-phosphate <=> ADP + D-Fructose 1,6-bisphosphate (R00756, EC 2.7.1.11). Catalysed by 6-phosphofructokinase 1: pfkA (Epro_0240).
- D-Fructose 6-phosphate <=> D-Fructose 1,6-bisphosphate. Diphosphate + D-Fructose 6-phosphate <=> Orthophosphate + D-Fructose 1,6-bisphosphate (R00764, EC 2.7.1.90). Catalysed by diphosphate-dependent phosphofructokinase: pfkA (Epro_0609).
- D-Fructose 1,6-bisphosphate <=> D-Glyceraldehyde 3-phosphate. D-Fructose 1,6-bisphosphate <=> Glycerone phosphate + D-Glyceraldehyde 3-phosphate (R01068, EC 4.1.2.13). Catalysed by fructose-bisphosphate aldolase, class II: fbaA (Epro_0027).
- D-Glyceraldehyde 3-phosphate <=> Glycerone phosphate (R01015, EC 5.3.1.1). Catalysed by triosephosphate isomerase (TIM): tpiA (Epro_0247).
- D-Fructose 1-phosphate <=> Glycerone phosphate + D-Glyceraldehyde (R02568, EC 4.1.2.13). Catalysed by fructose-bisphosphate aldolase, class II: fbaA.
- D-Mannose => D-Mannose 6-phosphate. Protein N(pi)-phospho-L-histidine + D-Mannose <=> Protein histidine + D-Mannose 6-phosphate (R02630, EC 2.7.1.191). Catalysed by mannose PTS system EIIA component: Epro_0089, Epro_0090; mannose PTS system EIIC component: ptsX (Epro_0092).
- D-Allose 6-phosphate <=> D-Allulose 6-phosphate (R09030, EC 5.3.1.6). Catalysed by ribose 5-phosphate isomerase B: rpiB (Epro_0248).
